# Seita.9G557600 targets

Organism: Setaria italica
Source: PlantRegMap
Method: promoter motif matches that lie in conserved elements or pass the FunTFBS conservation filter

Targets with a functional binding site (FunTFBS) (12):
Seita.9G221900, Seita.4G228000, Seita.4G210400, Seita.5G021400, Seita.1G115600, Seita.9G083300, Seita.5G307800, Seita.8G165300, Seita.9G023200, Seita.6G063600, Seita.5G349500, Seita.5G236600

Targets with a motif in a conserved element (44):
Seita.1G140600, Seita.1G354300, Seita.2G115500, Seita.2G230300, Seita.2G260000, Seita.2G428300, Seita.3G287500, Seita.4G200200, Seita.5G015500, Seita.5G107400, Seita.5G147300, Seita.5G197300, Seita.5G202800, Seita.5G241500, Seita.5G243500, Seita.5G244000, Seita.5G309000, Seita.5G342000, Seita.5G365100, Seita.6G194600, Seita.6G221500, Seita.7G049700, Seita.7G095200, Seita.7G104000, Seita.7G165300,
Seita.7G188300, Seita.7G193100, Seita.7G198200, Seita.7G260000, Seita.7G267900, Seita.7G316400, Seita.8G025900, Seita.8G173700, Seita.9G072900, Seita.9G159400, Seita.9G163200, Seita.9G276800, Seita.9G390300, Seita.9G460600, Seita.9G510000, Seita.9G562100, Seita.9G576500, Seita.J016600, Seita.J026200
